A KEGG organism pathway
Organism: Polaribacter pectinis (Prokaryotes > Bacteria > Bacteroidota > Polaribacter)
Derived from the reference map by orthology, which does not show that the pathway is active here.
Only part of this genome's gene assignments is listed here.

[Reaction sequence 1 (genes listed for only part of it)]
1) L-Aspartate => Iminoaspartate. Reaction R00481 or R07410 or R07407.
2) Iminoaspartate => Quinolinate. Reaction R04292.
3) Quinolinate => Nicotinate D-ribonucleotide. Nicotinate D-ribonucleotide + Diphosphate + CO2 <=> Quinolinate + 5-Phospho-alpha-D-ribose 1-diphosphate (R03348, EC 2.4.2.19). Catalysed by nicotinate-nucleotide pyrophosphorylase (carboxylating): nadC (H9W90_05755).
4) Nicotinate D-ribonucleotide <=> Deamino-NAD+. ATP + Nicotinate D-ribonucleotide <=> Diphosphate + Deamino-NAD+ (R03005, EC 2.7.7.18). Catalysed by nicotinate-nucleotide adenylyltransferase: H9W90_11850.
5) Deamino-NAD+ => NAD+. ATP + Deamino-NAD+ + Ammonia <=> AMP + Diphosphate + NAD+ (R00189, EC 6.3.1.5). Catalysed by NAD+ synthase: nadE (H9W90_11225).

[Further reactions]
- Succinate semialdehyde => Succinate. Succinate semialdehyde + NAD+ + H2O <=> Succinate + NADH + H+ (R00713, EC 1.2.1.16). Catalysed by succinate-semialdehyde dehydrogenase / glutarate-semialdehyde dehydrogenase: H9W90_04310.
- Succinate semialdehyde => Succinate. Succinate semialdehyde + NADP+ + H2O <=> Succinate + NADPH + H+ (R00714, EC 1.2.1.16, 1.2.1.79). Catalysed by succinate-semialdehyde dehydrogenase / glutarate-semialdehyde dehydrogenase: H9W90_04310.
- Nicotinate D-ribonucleotide => Nicotinate D-ribonucleoside. Nicotinate D-ribonucleotide + H2O <=> Nicotinate D-ribonucleoside + Orthophosphate (R03346, EC 3.1.3.5). Catalysed by 5'/3'-nucleotidase: surE (H9W90_00525).
- Nicotinate D-ribonucleoside <=> Nicotinate. Nicotinate D-ribonucleoside + Orthophosphate <=> Nicotinate + alpha-D-Ribose 1-phosphate + H+ (R02295, EC 2.4.2.1). Catalysed by purine-nucleoside phosphorylase: H9W90_00040.
- Nicotinamide D-ribonucleotide <=> NAD+. ATP + Nicotinamide D-ribonucleotide <=> Diphosphate + NAD+ (R00137, EC 2.7.7.18). Catalysed by nicotinate-nucleotide adenylyltransferase: H9W90_11850.
- NAD+ => NADP+. ATP + NAD+ <=> ADP + NADP+ (R00104, EC 2.7.1.23). Catalysed by NAD+ kinase: H9W90_15240.
- NAD+ => Nicotinamide. NAD+ + Histone N6-acetyl-L-lysine + H2O <=> Nicotinamide + Histone-L-lysine + O-Acetyl-ADP-ribose + H+ (R10633, EC 2.3.1.286). Catalysed by NAD-dependent protein deacetylase/lipoamidase: H9W90_07215.
- NAD+ => Nicotinamide. NAD+ + Protein N6-acetyl-L-lysine + H2O <=> Nicotinamide + Protein lysine + O-Acetyl-ADP-ribose + H+ (R10634, EC 2.3.1.286). Catalysed by NAD-dependent protein deacetylase/lipoamidase: H9W90_07215.
- Nicotinamide D-ribonucleotide => Nicotinamide-beta-riboside. Nicotinamide D-ribonucleotide + H2O <=> Nicotinamide-beta-riboside + Orthophosphate (R02323, EC 3.1.3.5). Catalysed by 5'/3'-nucleotidase: surE.
- Nicotinamide-beta-riboside <=> Nicotinamide. Nicotinamide-beta-riboside + Orthophosphate <=> Nicotinamide + alpha-D-Ribose 1-phosphate (R02294, EC 2.4.2.1). Catalysed by purine-nucleoside phosphorylase: H9W90_00040.

This pathway is Nicotinate and nicotinamide metabolism - Polaribacter pectinis.
KEGG pathway ppec00760
Class: Metabolism > Metabolism of cofactors and vitamins

[Modules complete in this genome]
- NAD biosynthesis, tryptophan => quinolinate => NAD (M00912)
